Pyrimidine catabolism in Enterobacter cancerogenus ATCC 35316
Subsystem of AGORA2 Enterobacter cancerogenus ATCC 35316, a genome-scale metabolic model of Enterobacter cancerogenus ATCC 35316, version 2.01. It holds 14 reactions and 8 genes.

1. Beta-Ureidopropionase (D-3-Amino-Isobutanoate Forming) (BUP2)
   3-Ureidoisobutyrate + Water + 2 proton → D-3-Amino-isobutanoate + Carbon dioxide + Ammonium  (cytosol)
   Genes: 500639.8.peg.1391

2. Cytosine Deaminase (CSND), EC 3.5.4.1
   cytosine + Water + proton → Ammonium + uracil  (cytosol)
   Genes: 500639.8.peg.3003

3. Pyrimidine-Nucleoside Phosphorylase (Uracil) (PYNP2r), EC 2.4.2.2, 2.4.2.3
   hydrogenphosphate + Uridine ⇌ alpha-D-Ribose 1-phosphate + uracil  (cytosol)
   Genes: 500639.8.peg.4195

4. DUTP Diphosphatase (DUTPDP), EC 3.6.1.-, 3.6.1.23, 3.6.1.9
   dUTP + Water → dUMP + proton + Diphosphate  (cytosol)
   Genes: 500639.8.peg.2670

5. 5-Nucleotidase (dUMP) (NTD1), EC 3.1.3.5, 3.1.3.89
   dUMP + Water → Deoxyuridine + hydrogenphosphate  (cytosol)
   Genes: 500639.8.peg.2957 or 500639.8.peg.3356

6. 5-Methylcytosine aminohydrolase (MCSNAH1r), EC 3.5.4.1
   5-Methylcytosine + Water + proton → Ammonium + Thymine  (cytosol)
   Genes: 500639.8.peg.3003

7. Thymidine Phosphorylase (TMDPP), EC 2.4.2.2, 2.4.2.4
   hydrogenphosphate + Thymidine ⇌ 2-Deoxy-D-ribose 1-phosphate + Thymine  (cytosol)
   Genes: 500639.8.peg.552

8. 5-Nucleotidase (UMP) (NTD2), EC 3.1.3.5
   Water + UMP → hydrogenphosphate + Uridine  (cytosol)
   Genes: 500639.8.peg.2957

9. 5-Nucleotidase (dCMP) (NTD3), EC 3.1.3.5, 3.1.3.89
   dCMP + Water → Deoxycytidine + hydrogenphosphate  (cytosol)
   Genes: 500639.8.peg.2957

10. Deoxycytidine Deaminase (DCYTD), EC 3.5.4.5
   Deoxycytidine + Water + proton → Deoxyuridine + Ammonium  (cytosol)
   Genes: 500639.8.peg.19

11. 5-Nucleotidase (CMP) (NTD4), EC 3.1.3.5, 3.1.3.91
   CMP + Water → Cytidine + hydrogenphosphate  (cytosol)
   Genes: 500639.8.peg.2957

12. Cytidine Deaminase (CYTD), EC 3.5.4.5
   Cytidine + Water + proton → Ammonium + Uridine  (cytosol)
   Genes: 500639.8.peg.19

13. 5-Nucleotidase (dTMP) (NTD5), EC 3.1.3.35, 3.1.3.5, 3.1.3.89
   dTMP + Water → hydrogenphosphate + Thymidine  (cytosol)
   Genes: 500639.8.peg.2957

14. B-Ureidopropionase (UPPN), EC 3.5.1.6
   N-carbamoyl-beta-alaninate + Water + 2 proton → beta-alanine + Carbon dioxide + Ammonium  (cytosol)
   Genes: 500639.8.peg.1391

Genes: 500639.8.peg.1391, 500639.8.peg.3003, 500639.8.peg.19, 500639.8.peg.2670, 500639.8.peg.2957, 500639.8.peg.3356, 500639.8.peg.4195, 500639.8.peg.552